# Glyoxylate and dicarboxylate metabolism - Simiduia agarivorans
KEGG pathway saga00630
Organism: Simiduia agarivorans (Prokaryotes > Bacteria > other Gammaproteobacteria > Simiduia)
Derived from the reference map by orthology, which does not show that the pathway is active here.
Class: Metabolism > Carbohydrate metabolism

[Glyoxylate cycle (module M00012, complete in this genome)]
Step 1: Acetyl-CoA + Oxaloacetate <=> Citrate. Citrate + CoA <=> Acetyl-CoA + H2O + Oxaloacetate (R00351, EC 2.3.3.1). Catalysed by citrate synthase: M5M_00215.
Step 2: Citrate <=> cis-Aconitate. Citrate <=> cis-Aconitate + H2O (R01325, EC 4.2.1.3). Catalysed by aconitate hydratase 2 / 2-methylisocitrate dehydratase: M5M_00445.
Step 3: cis-Aconitate <=> Isocitrate. Isocitrate <=> cis-Aconitate + H2O (R01900, EC 4.2.1.3). Catalysed by aconitate hydratase 2 / 2-methylisocitrate dehydratase: M5M_00445.
Step 4: Isocitrate => Glyoxylate. Isocitrate <=> Succinate + Glyoxylate (R00479, EC 4.1.3.1). Catalysed by isocitrate/methylisocitrate lyase: M5M_03200.
Step 5: Acetyl-CoA + Glyoxylate <=> (S)-Malate. (S)-Malate + CoA <=> Acetyl-CoA + H2O + Glyoxylate (R00472, EC 2.3.3.9). Catalysed by malate synthase: M5M_03190.
Step 6: (S)-Malate <=> Oxaloacetate. (S)-Malate + NAD+ <=> Oxaloacetate + NADH + H+ (R00342, EC 1.1.1.37). Catalysed by malate dehydrogenase: M5M_03600.

[Propanoyl-CoA metabolism, propanoyl-CoA => succinyl-CoA (module M00741, partly present)]
Step 1: Propanoyl-CoA => (S)-Methylmalonyl-CoA. Reaction R01859. No gene is listed for this step.
Step 2: (S)-Methylmalonyl-CoA => (R)-Methylmalonyl-CoA. (R)-Methylmalonyl-CoA <=> (S)-Methylmalonyl-CoA (R02765, EC 5.1.99.1). Catalysed by methylmalonyl-CoA/ethylmalonyl-CoA epimerase: M5M_16460.
Step 3: (R)-Methylmalonyl-CoA <=> Succinyl-CoA (R00833, EC 5.4.99.2). Catalysed by methylmalonyl-CoA mutase: M5M_16465.

[Further reactions]
- Acetyl-CoA => Acetoacetyl-CoA. 2 Acetyl-CoA <=> CoA + Acetoacetyl-CoA (R00238, EC 2.3.1.9). Catalysed by acetyl-CoA C-acetyltransferase: M5M_08505, M5M_15125, M5M_17725, M5M_19170.
- Acetoacetyl-CoA => (R)-3-Hydroxybutanoyl-CoA. (R)-3-Hydroxybutanoyl-CoA + NADP+ <=> Acetoacetyl-CoA + NADPH + H+ (R01977, EC 1.1.1.36). Catalysed by acetoacetyl-CoA reductase: M5M_15130.
- (2S)-Ethylmalonyl-CoA <=> (2R)-Ethylmalonyl-CoA (R09979, EC 5.1.99.1). Catalysed by methylmalonyl-CoA/ethylmalonyl-CoA epimerase: M5M_16460.
- 2-Phosphoglycolate => Glycolate. 2-Phosphoglycolate + H2O <=> Glycolate + Orthophosphate (R01334, EC 3.1.3.18). Catalysed by phosphoglycolate phosphatase: M5M_03685, M5M_15465.
- Glycolate + Oxygen <=> Glyoxylate + Hydrogen peroxide (R00475, EC 1.1.3.15). Catalysed by glycolate dehydrogenase FAD-linked subunit: M5M_07580; glycolate dehydrogenase FAD-binding subunit: glcE (M5M_07575); glycolate dehydrogenase iron-sulfur subunit: glcF (M5M_07570).
- Glycine => L-Serine. 5,10-Methylenetetrahydrofolate + Glycine + H2O <=> Tetrahydrofolate + L-Serine (R00945, EC 2.1.2.1). Catalysed by glycine hydroxymethyltransferase: glyA (M5M_10710).
- Hydroxypyruvate => D-Glycerate. D-Glycerate + NAD+ <=> Hydroxypyruvate + NADH + H+ (R01388, EC 1.1.1.29). Catalysed by glycerate dehydrogenase: M5M_07145.
- D-Glycerate => 3-Phospho-D-glycerate. ATP + D-Glycerate <=> ADP + 3-Phospho-D-glycerate (R01514, EC 2.7.1.31). Catalysed by D-glycerate 3-kinase: M5M_05050.
- Glycine => Ammonia. Glycine + Tetrahydrofolate + NAD+ <=> 5,10-Methylenetetrahydrofolate + Ammonia + CO2 + NADH + H+ (R01221, EC 1.4.1.27). Catalysed by glycine cleavage system P protein (glycine dehydrogenase): M5M_06590; dihydrolipoyl dehydrogenase: M5M_00180; glycine cleavage system T protein (aminomethyltransferase): gcvT (M5M_13385); glycine cleavage system H protein: M5M_13390.
- Glycolaldehyde <=> Glycolate. Glycolaldehyde + NAD+ + H2O <=> Glycolate + NADH + H+ (R01333, EC 1.2.1.21). Catalysed by lactaldehyde dehydrogenase / glycolaldehyde dehydrogenase: M5M_16835, M5M_16975.
- Glycolate => Glyoxylate. Glycolate + Acceptor <=> Glyoxylate + Reduced acceptor (R00476, EC 1.1.99.14). Catalysed by glycolate dehydrogenase FAD-linked subunit: M5M_07580; glycolate dehydrogenase FAD-binding subunit: glcE; glycolate dehydrogenase iron-sulfur subunit: glcF.
- Glycolate <=> Glyoxylate. Glycolate + NAD+ <=> Glyoxylate + NADH + H+ (R00717, EC 1.1.1.29). Catalysed by glycerate dehydrogenase: M5M_07145.
- L-Glutamate => L-Glutamine. ATP + L-Glutamate + Ammonia <=> ADP + Orthophosphate + L-Glutamine (R00253, EC 6.3.1.2). Catalysed by glutamine synthetase: M5M_03275, M5M_06880, M5M_11550, M5M_14380.
- Acetate => Acetyl-CoA. ATP + Acetate + CoA <=> AMP + Diphosphate + Acetyl-CoA (R00235, EC 6.2.1.1). Catalysed by acetyl-CoA synthetase: M5M_10150.
- 4-Hydroxy-2-oxoglutarate <=> Pyruvate + Glyoxylate (R00470, EC 4.1.3.42). Catalysed by 2-dehydro-3-deoxyphosphogluconate aldolase / (4S)-4-hydroxy-2-oxoglutarate aldolase: M5M_19495.
- N-Formylderivatives => Formate. 10-Formyltetrahydrofolate + H2O <=> Formate + Tetrahydrofolate (R00944, EC 3.5.1.10). Catalysed by formyltetrahydrofolate deformylase: M5M_04560.

[Compounds on the reference map, across all species]
Oxygen; CO2; Ammonia; Pyruvate; Acetyl-CoA; L-Glutamate; 2-Oxoglutarate; Hydrogen peroxide; Acetate; Oxaloacetate; Glycine; Succinate; Glyoxylate; Formate; L-Glutamine; L-Serine; Succinyl-CoA; Propanoyl-CoA; Glycerone phosphate; Butanoyl-CoA; (S)-Malate; Citrate; Glycolate; Hydroxypyruvate; 3-Phospho-D-glycerate; Oxalate; D-Glycerate; Glycolaldehyde; Isocitrate; Oxalyl-CoA; Acetoacetyl-CoA; cis-Aconitate; meso-Tartaric acid; 2-Phospho-D-glycerate; (S)-Methylmalonyl-CoA; Formyl-CoA; Crotonoyl-CoA; Pentanoyl-CoA; (R,R)-Tartaric acid; Dihydroxyfumarate; 2-Phosphoglycolate; 4-Hydroxy-2-oxoglutarate; 2-Hydroxy-3-oxopropanoate; D-Ribulose 1,5-bisphosphate; (R)-Methylmalonyl-CoA; Ethylene glycol; Mesaconate; 3-Ethylmalate; 3-Oxalomalate; 3-Propylmalate; Formyl phosphate; 2-Hydroxy-3-oxoadipate; 2-Hydroxy-3-oxosuccinate; trans-2,3-Epoxysuccinate; (R)-3-Hydroxybutanoyl-CoA; L-threo-3-Methylaspartate; L-Malyl-CoA; L-erythro-3-Methylmalyl-CoA; 2-Methylfumaryl-CoA; N-Formylderivatives; (2S)-Ethylmalonyl-CoA; (2S)-Methylsuccinyl-CoA; (2R)-Ethylmalonyl-CoA; D-Ribulose 1-phosphate

[Modules complete in this genome]
- Glyoxylate cycle (M00012)
- Glycine cleavage system (M00621)

[Related pathways]
- Glycolysis / Gluconeogenesis; Citrate cycle (TCA cycle); Pentose phosphate pathway; Ascorbate and aldarate metabolism; Fatty acid degradation; Purine metabolism; Alanine, aspartate and glutamate metabolism; Glycine, serine and threonine metabolism; Pyruvate metabolism; Carbon fixation by Calvin cycle; Vitamin B6 metabolism; Nitrogen metabolism
